Exiguobacterium sp. MH3
=======================

Carbohydrate-active enzymes of this genome, by CAZy family (locus or protein name [GenBank protein]).
Taxonomy ID: 1399115
Lineage: cellular organisms; Bacteria; Bacillati; Bacillota; Bacilli; Caryophanales; Caryophanales incertae sedis; Caryophanales Family XII. Incertae Sedis; Exiguobacterium; unclassified Exiguobacterium
Glycoside Hydrolases (GH) in 31 proteins; GlycosylTransferases (GT) in 27 proteins; Polysaccharide Lyases (PL) in 1 proteins; Carbohydrate Esterases (CE) in 4 proteins; Carbohydrate-Binding Modules (CBM) in 8 proteins

GH1
  U719_14920 [AHA30884.1]
  U719_01685 [AHA28649.1]
  U719_08105 [AHA29698.1]
  U719_09440 [AHA29897.1]
GH3
  U719_04910 [AHA29235.1]
  U719_16370 [AHA31145.1]
GH4
  U719_07470 [AHA29618.1]
GH13
  U719_01365 [AHA28602.1]
  U719_05105 [AHA29269.1]
  U719_03975 [AHA29059.1]
  U719_09910 [AHA29974.1]
  U719_13930 [AHA30733.1]
  U719_14790 [AHA30859.1]
GH16+CBM4+CBM4+CBM4
  U719_01690 [AHA28650.1]
GH31
  U719_06415 [AHA29499.1]
GH32
  U719_03755 [AHA29016.1]
GH36
  U719_01930 [AHA28691.1]
GH42
  U719_01925 [AHA28690.1]
GH57
  U719_04540 [AHA29167.1]
GH65
  U719_03985 [AHA29061.1]
GH73
  U719_04970 [AHA29247.1]
  U719_13985 [AHA30743.1]
GH126
  U719_06310 [AHA31277.1]
GH170
  U719_06880 [AHA29542.1]
GHnc
  U719_06430 [AHA29501.1]
  U719_14265 [AHA30789.1]
GT2
  U719_12675 [AHA30504.1]
  U719_00875 [AHA28510.1]
  U719_00890 [AHA28512.1]
  U719_03915 [AHA29047.1]
  U719_04215 [AHA29105.1]
  U719_06305 [AHA29480.1]
  U719_15465 [AHA30973.1]
  U719_16325 [AHA31137.1]
  U719_13770 [AHA30703.1]
GT4
  U719_14095 [AHA30761.1]
  U719_14245 [AHA30786.1]
  U719_00880 [AHA28511.1]
  U719_04225 [AHA29107.1]
  U719_04230 [AHA29108.1]
  U719_10135 [AHA30014.1]
  U719_14295 [AHA30792.1]
GT5
  U719_03575 [AHA28981.1]
GT26
  U719_15765 [AHA31030.1]
GT28
  U719_11040 [AHA30189.1]
  U719_07800 [AHA29662.1]
GT35
  U719_03580 [AHA28982.1]
GT51
  U719_03560 [AHA28978.1]
  U719_12380 [AHA30448.1]
  U719_10055 [AHA29998.1]
GT119
  U719_11430 [AHA30265.1]
  U719_11200 [AHA30221.1]
GTnc
  U719_13430 [AHA31506.1]
PL9
  U719_09150 [AHA29853.1]
CE4
  U719_02670 [AHA28826.1]
  U719_07805 [AHA29663.1]
CE4+CBM50+CBM50
  U719_02590 [AHA28810.1]
CE9
  U719_02510 [AHA28794.1]
CBM34+GH13
  U719_03955 [AHA29055.1]
  U719_09655 [AHA29932.1]
CBM41+CBM41+CBM48+GH13
  U719_04275 [AHA29117.1]
CBM48+GH13
  U719_12525 [AHA30476.1]
  U719_15575 [AHA30993.1]